A KEGG organism pathway
Organism: Mesorhizobium loti NZP2037 (Prokaryotes > Bacteria > Alphaproteobacteria > Mesorhizobium)
Genes are placed on KEGG's reference pathway by orthology. The organism may not use every step.

Reaction sequence 1
(1) L-Valine <=> 3-Methyl-2-oxobutanoic acid. L-Valine + 2-Oxoglutarate <=> 3-Methyl-2-oxobutanoic acid + L-Glutamate (R01214, EC 2.6.1.42). Catalysed by branched-chain amino acid aminotransferase: A9174_11590, A9174_27860.
(2) 3-Methyl-2-oxobutanoic acid => 2-Dehydropantoate. 5,10-Methylenetetrahydrofolate + 3-Methyl-2-oxobutanoic acid + H2O <=> Tetrahydrofolate + 2-Dehydropantoate (R01226, EC 2.1.2.11). Catalysed by 3-methyl-2-oxobutanoate hydroxymethyltransferase: A9174_17770, A9174_24020, A9174_27875, A9174_32750.
(3) 2-Dehydropantoate <=> (R)-Pantoate. (R)-Pantoate + NADP+ <=> 2-Dehydropantoate + NADPH + H+ (R02472, EC 1.1.1.169). Catalysed by 2-dehydropantoate 2-reductase: A9174_03045, A9174_03285, A9174_35160.
(4) New starting compound: L-Aspartate => beta-Alanine. L-Aspartate <=> beta-Alanine + CO2 (R00489, EC 4.1.1.11). Catalysed by aspartate 1-decarboxylase: A9174_32215, A9174_32805.
(5) (R)-Pantoate + beta-Alanine => Pantothenate. ATP + (R)-Pantoate + beta-Alanine <=> AMP + Diphosphate + Pantothenate (R02473, EC 6.3.2.1). Catalysed by pantoate--beta-alanine ligase: A9174_24025.

Reaction sequence 2
(1) Pantothenate => D-4'-Phosphopantothenate. ATP + Pantothenate <=> ADP + D-4'-Phosphopantothenate (R03018, EC 2.7.1.33). Catalysed by type I pantothenate kinase: A9174_02280.
(2) D-4'-Phosphopantothenate => (R)-4'-Phosphopantothenoyl-L-cysteine. CTP + D-4'-Phosphopantothenate + L-Cysteine <=> CMP + Diphosphate + (R)-4'-Phosphopantothenoyl-L-cysteine (R04231, EC 6.3.2.5). Catalysed by phosphopantothenoylcysteine decarboxylase / phosphopantothenate---cysteine ligase: A9174_09220.
(3) (R)-4'-Phosphopantothenoyl-L-cysteine => Pantetheine 4'-phosphate. (R)-4'-Phosphopantothenoyl-L-cysteine <=> Pantetheine 4'-phosphate + CO2 (R03269, EC 4.1.1.36). Catalysed by phosphopantothenoylcysteine decarboxylase / phosphopantothenate---cysteine ligase: A9174_09220.
(4) Pantetheine 4'-phosphate <=> Dephospho-CoA. ATP + Pantetheine 4'-phosphate <=> Diphosphate + Dephospho-CoA (R03035, EC 2.7.7.3). Catalysed by pantetheine-phosphate adenylyltransferase: A9174_22050.
(5) Dephospho-CoA => CoA. ATP + Dephospho-CoA <=> ADP + CoA (R00130, EC 2.7.1.24). Catalysed by dephospho-CoA kinase: A9174_04365.

Reaction sequence 3
(1) Uracil <=> 5,6-Dihydrouracil. 5,6-Dihydrouracil + NAD+ <=> Uracil + NADH + H+ (R00977, EC 1.3.1.1). Catalysed by dihydropyrimidine dehydrogenase (NAD+) subunit PreT: A9174_18085; dihydropyrimidine dehydrogenase (NAD+) subunit PreA: A9174_18095.
(2) 5,6-Dihydrouracil => 3-Ureidopropionate. 5,6-Dihydrouracil + H2O <=> 3-Ureidopropionate (R02269, EC 3.5.2.2). Catalysed by dihydropyrimidinase: A9174_10665, A9174_18145, A9174_30245.
(3) 3-Ureidopropionate => beta-Alanine. 3-Ureidopropionate + H2O <=> beta-Alanine + CO2 + Ammonia (R00905, EC 3.5.1.6). Catalysed by beta-ureidopropionase / N-carbamoyl-L-amino-acid hydrolase: A9174_18140, A9174_26690, A9174_27755, A9174_30225.
(4) New starting compound: Thymine => (R)-5,6-Dihydrothymine. (R)-5,6-Dihydrothymine + NAD+ <=> Thymine + NADH + H+ (R11026, EC 1.3.1.1). Catalysed by dihydropyrimidine dehydrogenase (NAD+) subunit PreT: A9174_18085; dihydropyrimidine dehydrogenase (NAD+) subunit PreA: A9174_18095.
(5) (R)-5,6-Dihydrothymine => (R)-3-Ureidoisobutyrate. (R)-5,6-Dihydrothymine + H2O <=> (R)-3-Ureidoisobutyrate (R03055, EC 3.5.2.2). Catalysed by dihydropyrimidinase: A9174_10665, A9174_18145, A9174_30245.
(6) (R)-3-Ureidoisobutyrate => (R)-3-Amino-2-methylpropanoate. (R)-3-Ureidoisobutyrate + H2O <=> (R)-3-Amino-2-methylpropanoate + CO2 + Ammonia (R04666, EC 3.5.1.6). Catalysed by beta-ureidopropionase / N-carbamoyl-L-amino-acid hydrolase: A9174_18140, A9174_26690, A9174_27755, A9174_30225.

Further reactions
  3-Aminopropanal => beta-Alanine. 3-Aminopropanal + NAD+ + H2O <=> beta-Alanine + NADH + H+ (R00904, EC 1.2.1.3). Catalysed by aldehyde dehydrogenase (NAD+): A9174_03400, A9174_13305, A9174_15570, A9174_15965, A9174_32185.
  Pantetheine 4'-phosphate <=> Dephospho-CoA. Dephospho-CoA + H2O <=> Pantetheine 4'-phosphate + AMP (R03036, EC 3.6.1.9). Catalysed by nucleoside triphosphate diphosphatase: A9174_23185.
  CoA + Apo-[acyl-carrier protein] => Acyl-carrier protein + Adenosine 3',5'-bisphosphate. CoA + Apo-[acyl-carrier protein] <=> Adenosine 3',5'-bisphosphate + Acyl-carrier protein (R01625, EC 2.7.8.7). Catalysed by holo-[acyl-carrier protein] synthase: A9174_27385.
  Pyruvate => (S)-2-Acetolactate. (S)-2-Acetolactate + CO2 <=> 2 Pyruvate (R00226, EC 2.2.1.6). Catalysed by acetolactate synthase I/II/III large subunit: A9174_01495, A9174_07775, A9174_18200, A9174_18915, A9174_29825; acetolactate synthase I/III small subunit: A9174_18920.
  (S)-2-Acetolactate => (R)-2,3-Dihydroxy-3-methylbutanoate. (R)-2,3-Dihydroxy-3-methylbutanoate + NADP+ <=> (S)-2-Acetolactate + NADPH + H+ (R04439, EC 1.1.1.86). Catalysed by ketol-acid reductoisomerase: A9174_19025.
  (R)-2,3-Dihydroxy-3-methylbutanoate => 3-Methyl-2-oxobutanoic acid. (R)-2,3-Dihydroxy-3-methylbutanoate <=> 3-Methyl-2-oxobutanoic acid + H2O (R04441, EC 4.2.1.9). Catalysed by dihydroxy-acid dehydratase: A9174_00830, A9174_20755.
  Pantetheine => Pantetheine 4'-phosphate. ATP + Pantetheine <=> ADP + Pantetheine 4'-phosphate (R02971, EC 2.7.1.33). Catalysed by type I pantothenate kinase: A9174_02280.
  N-((R)-Pantothenoyl)-L-cysteine => (R)-4'-Phosphopantothenoyl-L-cysteine. ATP + N-((R)-Pantothenoyl)-L-cysteine <=> ADP + (R)-4'-Phosphopantothenoyl-L-cysteine (R04391, EC 2.7.1.33). Catalysed by type I pantothenate kinase: A9174_02280.

Name of this pathway: Pantothenate and CoA biosynthesis - Mesorhizobium loti NZP2037
KEGG pathway mln00770
Class: Metabolism > Metabolism of cofactors and vitamins

Modules complete in this genome
  Valine/isoleucine biosynthesis, pyruvate => valine / 2-oxobutanoate => isoleucine (M00019)
  Pyrimidine degradation, uracil => beta-alanine, thymine => 3-aminoisobutanoate (M00046)
  Pantothenate biosynthesis, valine/L-aspartate => pantothenate (M00119)
  Coenzyme A biosynthesis, pantothenate => CoA (M00120)
